# Ascorbate and aldarate metabolism - Oncorhynchus gorbuscha (pink salmon)
KEGG pathway ogo00053
Organism: Oncorhynchus gorbuscha (pink salmon) (Eukaryotes > Animals > Fishes > other Teleostei)
Derived from the reference map by orthology, which does not show that the pathway is active here.
Class: Metabolism > Carbohydrate metabolism

[Ascorbate biosynthesis, animals, glucose-1P => ascorbate (module M00129, partly present)]
1. D-Glucose 1-phosphate => UDP-glucose. UTP + D-Glucose 1-phosphate <=> Diphosphate + UDP-glucose (R00289, EC 2.7.7.9). Catalysed by UTP--glucose-1-phosphate uridylyltransferase: 124002469, 124016376, 124020080.
2. UDP-glucose => UDP-glucuronate. UDP-glucose + H2O + 2 NAD+ <=> UDP-glucuronate + 2 NADH + 2 H+ (R00286, EC 1.1.1.22). Catalysed by UDPglucose 6-dehydrogenase: 123993573, 124007053, 124022908.
3. UDP-glucuronate <=> beta-D-Glucuronoside. UDP-glucuronate + ROH <=> UDP + beta-D-Glucuronoside (R01383, EC 2.4.1.17). Catalysed by glucuronosyltransferase: 123998832, 123999467, ugt5g2 (124007241), 124008565, 124013947, 124015489, 124015499, 124032031, 124033802, 124033803, 124034461, 124034462, 124035066, 124035781, 124039804, 124042213, 124042779, 124044094, 124045798, 124048443.
4. beta-D-Glucuronoside => D-Glucuronate. H2O + beta-D-Glucuronoside <=> D-Glucuronate + Alcohol (R01478, EC 3.2.1.31). Catalysed by beta-glucuronidase: 123999507, 124014924; klotho: kl (124015405).
5. D-Glucuronate <=> L-Gulonate. L-Gulonate + NADP+ <=> D-Glucuronate + NADPH + H+ (R01481, EC 1.1.1.2). Catalysed by alcohol dehydrogenase (NADP+): 123997188, akr1a1a (124036408), 124038048.
6. L-Gulonate <=> L-Gulono-1,4-lactone. L-Gulono-1,4-lactone + H2O <=> L-Gulonate (R02933, EC 3.1.1.17). Catalysed by gluconolactonase: 124021859, 124029094.
7. L-Gulono-1,4-lactone => Ascorbate. Reaction R03184 then R00647 or R10053. No gene is listed for this step.

[UDP-GlcA biosynthesis, myo-inositol => GlcA => UDP-GlcA (module M00994, partly present)]
1. myo-Inositol => D-Glucuronate. myo-Inositol + Oxygen <=> D-Glucuronate + H2O (R01184, EC 1.13.99.1). Catalysed by inositol oxygenase: miox (124036006).
2. D-Glucuronate <=> D-Glucuronate 1-phosphate. ATP + D-Glucuronate <=> ADP + D-Glucuronate 1-phosphate (R01476, EC 2.7.1.43). Catalysed by glucuronokinase: 124004789.
3. D-Glucuronate 1-phosphate => UDP-glucuronate. Reaction R01381. No gene is listed for this step.

[Further reactions]
  L-Galactose => L-Galactono-1,4-lactone. L-Galactose + NAD+ <=> L-Galactono-1,4-lactone + NADH + H+ (R07675, EC 1.1.1.122). Catalysed by D-threo-aldose 1-dehydrogenase: 123999371, 124015650.
  UDP-glucuronate => D-Glucuronate. UDP-glucuronate + H2O <=> UDP + D-Glucuronate (R08615, EC 2.4.1.17). Catalysed by glucuronosyltransferase: 123998832, 123999467, ugt5g2, 124008565, 124013947, 124015489, 124015499, 124032031, 124033802, 124033803, 124034461, 124034462, 124035066, 124035781, 124039804, 124042213, 124042779, 124044094, 124045798, 124048443.
  D-Glucuronolactone <=> D-Glucarate. D-Glucuronolactone + NAD+ + 2 H2O <=> D-Glucarate + NADH + H+ (R02957, EC 1.2.1.3). Catalysed by aldehyde dehydrogenase (NAD+): 123992472, 123992473, aldh3a2b (123994778), 123997967, aldh16a1 (123999549), 124005165, 124005738; aldehyde dehydrogenase family 9 member A1: aldh9a1a.1 (123996681), aldh9a1b (124009501); aldehyde dehydrogenase family 7 member A1: aldh7a1 (123989471).
  2,5-Dioxopentanoate <=> 2-Oxoglutarate. 2,5-Dioxopentanoate + NADP+ + H2O <=> 2-Oxoglutarate + NADPH + H+ (R00264, EC 1.2.1.3). Catalysed by aldehyde dehydrogenase (NAD+): 123992472, 123992473, aldh3a2b, 123997967, aldh16a1, 124005165, 124005738.

[Compounds on the reference map, across all species]
Pyruvate; 2-Oxoglutarate; UDP-glucose; Ascorbate; GDP-mannose; myo-Inositol; UDP-glucuronate; D-Glucuronate; D-Arabinose; D-Xylulose 5-phosphate; L-Arabinose; D-Galacturonate; 2,5-Dioxopentanoate; L-Arabinonate; D-Tagaturonate; UDP-D-galacturonate; 3-Dehydro-L-gulonate; D-Arabinono-1,4-lactone; 5-Dehydro-4-deoxy-D-glucarate; 2-Dehydro-3-deoxy-L-arabinonate; L-Gulonate; D-Glucarate; D-Arabinonate; D-Galactarate; L-Gulono-1,4-lactone; Monodehydroascorbate; L-Ribulose 5-phosphate; L-Arabinono-1,4-lactone; L-Galactono-1,4-lactone; 2-Hydroxy-3-oxopropanoate; Threonate; L-Galactose; GDP-L-galactose; D-Glucuronolactone; beta-D-Glucuronoside; 3-Dehydro-L-threonate; L-xylo-Hexulonolactone; L-Xylulose 5-phosphate; 2-Dehydro-3-deoxy-D-xylonate; 2-Dehydro-3-deoxy-D-glucarate; 1-Phospho-alpha-D-galacturonate; (4R,5S)-4,5,6-Trihydroxy-2,3-dioxohexanoate; D-Glucuronate 1-phosphate; L-Xylonate; L-Lyxonate; Dehydroascorbate; Dehydro-D-arabinono-1,4-lactone; 3-Dehydro-L-gulonate 6-phosphate; L-Gulose; L-Gulose 1-phosphate; GDP-L-gulose; beta-L-Galactose 1-phosphate; L-Galactonate; L-Ascorbate 6-phosphate; D-Galactaro-1,5-lactone; D-Galactaro-1,4-lactone; L-Galactono-1,5-lactone

[Related pathways]
  Citrate cycle (TCA cycle); Pentose and glucuronate interconversions; Fructose and mannose metabolism; Amino sugar and nucleotide sugar metabolism; Glyoxylate and dicarboxylate metabolism
